Organism: Flavobacterium psychrolimnae. Proteins placed by automatic annotation (unreviewed entries).

Sub-pathway: CTP from cytidine
Step 1 of 3: uridine/cytidine kinase (EC 2.7.1.48). Genes: DR980_02185 (A0A366B4F0)
  uridine + ATP = UMP + ADP + H(+) [RHEA:16825]
  cytidine + ATP = CMP + ADP + H(+) [RHEA:24674]

Pathway: CTP biosynthesis via salvage pathway (pyrimidine metabolism) in Flavobacterium psychrolimnae.
